Planktothrix_rubescens_NIVA-CYA_407_net_KBase_model (jackmeersman/ComputationalBiologyResearch), a genome-scale metabolic model of Planktothrix rubescens: subsystems with one or two reactions
The model file names no subsystems; reactions are grouped by the subsystem or pathway that their identifiers have in BiGG, VMH, KEGG or MetaCyc, so a group may be only a fragment of its pathway.

Sphingolipid metabolism
1. beta-D-Galactosyl-1,4-beta-D-glucosylceramide galactohydrolase, EC 3.2.1.23
   H2O + LacCer <=> Galactose + Glucocerebroside  (cytosol_0)
   Genes: kb|g.208432.CDS.4916
2. beta-D-Galactosyl-1,4-beta-D-glucosylceramide galactohydrolase, EC 3.2.1.23
   H2O + LacCer <=> beta D-Galactose + Glucocerebroside  (cytosol_0)
   Genes: kb|g.208432.CDS.4916

Flavone and flavonol biosynthesis
1. UDP apiose apigenin 7 O beta D glucoside 2 O beta D apiofuranosyltransferase, EC 2.4.2.25
   UDP-apiose + Cosmetin <=> UDP + Apiin  (cytosol_0)
   Genes: kb|g.208432.CDS.1892

Limonene and pinene degradation
1. trans-2-Methyl-5-isopropylhexa-2,5-dienal dehydrogenase, EC 1.2.1.-
   H2O + NAD + trans-2-Methyl-5-isopropylhexa-2,5-dienal <=> NADH + 2 H+ + trans-2-Methyl-5-isopropylhexa-2,5-dienoic acid  (cytosol_0)
   Genes: kb|g.208432.CDS.2978
2. cis-2-Methyl-5-isopropylhexa-2,5-dienal dehydrogenase, EC 1.2.1.-
   H2O + NAD + cis-2-Methyl-5-isopropylhexa-2,5-dienal <=> NADH + 2 H+ + cis-2-Methyl-5-isopropylhexa-2,5-dienoic acid  (cytosol_0)
   Genes: kb|g.208432.CDS.2978

superpathway of chorismate metabolism
1. 1,4-dihydroxy-2-naphthoate octaprenyltransferase, EC 2.5.1.74
   1-4-Dihydroxy-2-naphthoate + Farnesylfarnesylgeraniol => CO2 + PPi + 2-Demethylmenaquinol 8  (cytosol_0)
   Genes: kb|g.208432.CDS.2479
2. GTP 7,8-8,9-dihydrolase, EC 3.5.4.16
   H2O + GTP => Formate + H+ + 7,8-Dihydroneopterin 3'-triphosphate  (cytosol_0)
   Genes: kb|g.208432.CDS.2955 or kb|g.208432.CDS.893

superpathway of purines degradation in plants
1. Guanosine aminohydrolase, EC 3.5.4.15
   H2O + H+ + Guanosine <=> NH3 + Xanthosine  (cytosol_0)
   Genes: kb|g.208432.CDS.3730 or kb|g.208432.CDS.2627

(aminomethyl)phosphonate degradation
1. diphosphate phosphohydrolase, EC 3.6.1.1
   H2O + PPi => 2 Phosphate + H+  (cytosol_0)
   Genes: kb|g.208432.CDS.2676

Chlorocyclohexane and chlorobenzene degradation
1. 3-oxoadipate:NAD(P)+ oxidoreductase, EC 1.3.1.32
   2 NADH + H+ + 2,5-Dichloro-4-oxohex-2-enedioate <=> 2 NAD + Cl- + 2-Chloro-3-oxoadipate  (cytosol_0)
   Genes: kb|g.208432.CDS.2875
2. rxn06904, EC 1.3.1.32
   NADH + 2-Chloromaleylacetate <=> NAD + Cl- + Maleylacetate  (cytosol_0)
   Genes: kb|g.208432.CDS.2875

Phosphonate and phosphinate metabolism
1. CTP:ethanolamine-phosphate cytidylyltransferase, EC 2.7.7.14
   CTP + Ciliatine <=> PPi + H+ + CMPciliatine  (cytosol_0)
   Genes: kb|g.208432.CDS.3696

iron reduction and absorption
1. Fe2 NAD oxidoreductase, EC 1.16.1.7
   NAD + H+ + 2 Fe2+ <=> NADH + 2 fe3  (cytosol_0)
   Genes: kb|g.208432.CDS.2865

Ascorbate and aldarate metabolism
1. galactarate hydro lyase 5 dehydro 4 deoxy D glucarate forming, EC 4.2.1.42
   D-Mucic acid => H2O + 5-Dehydro-4-deoxy-D-glucarate  (cytosol_0)
   Genes: kb|g.208432.CDS.2343 or kb|g.208432.CDS.229

Cyanoamino acid metabolism
1. (5-Glutamyl)-peptide:amino-acid 5-glutamyltransferase, EC 2.3.2.2
   L-Glutamate + L-3-Cyanoalanine <=> H2O + gamma-Glutamyl-beta-cyanoalanine  (cytosol_0)
   Genes: kb|g.208432.CDS.4407
2. (Z)-phenylacetaldehyde-oxime hydro-lyase, EC 4.99.1.7
   (Z)-Phenylacetaldehyde oxime <=> H2O + Benzyl cyanide  (cytosol_0)
   Genes: kb|g.208432.CDS.3604

Benzoate degradation
1. 3-oxoadipate:NADP+ oxidoreductase, EC 1.3.1.32
   NADP + 3-Oxoadipate <=> NADPH + H+ + Maleylacetate  (cytosol_0)
   Genes: kb|g.208432.CDS.2875
2. 3-oxoadipate:NAD+ oxidoreductase, EC 1.3.1.32
   NAD + 3-Oxoadipate <=> NADH + H+ + Maleylacetate  (cytosol_0)
   Genes: kb|g.208432.CDS.2875

L-lysine biosynthesis I
1. L Aspartate 4 semialdehyde hydro lyase adding pyruvate and cyclizing, EC 4.2.1.52
   Pyruvate + L-Aspartate4-semialdehyde => 2 H2O + H+ + Dihydrodipicolinate  (cytosol_0)
   Genes: kb|g.208432.CDS.3916

citrate lyase activation
1. ATP 3 dephospho CoA 5 triphosphoribosyltransferase, EC 2.4.2.52, 2.7.8.25
   ATP + Dephospho-CoA <=> Adenine + 2'-(5''-triphosphoribosyl)-3'-dephospho-CoA  (cytosol_0)
   Genes: kb|g.208432.CDS.4993 or kb|g.208432.CDS.698 or kb|g.208432.CDS.4194

superpathway of phospholipid biosynthesis I (bacteria)
1. acyl CoA sn glycerol 3 phosphate 1 O acyltransferase, EC 2.3.1.15
   Glycerol-3-phosphate + strcoa => CoA + 1-octadecanoyl-sn-glycerol 3-phosphate  (cytosol_0)
   Genes: (kb|g.208432.CDS.2765) and (kb|g.208432.CDS.4167)

Clavulanic acid biosynthesis
1. rxn03762, EC 2.5.1.66
   L-Arginine + Glyceraldehyde3-phosphate <=> Phosphate + H+ + L-N2-(2-Carboxyethyl)arginine  (cytosol_0)
   Genes: kb|g.208432.CDS.3890

Ether lipid metabolism
1. rxn07261, EC 2.7.8.1
   CMP + 2 H+ + Plasmenylethanolamine <=> CDPethanolamine + 1-Alkenyl-2-acylglycerol  (cytosol_0)
   Genes: kb|g.208432.CDS.1424
2. CDPethanolamine 1 alkyl 2 acylglycerol ethanolaminephosphotransferase, EC 2.7.8.1
   CDPethanolamine + 1-Alkyl-2-acylglycerol <=> CMP + 2 H+ + 1-Alkyl-2-acylglycerophosphoethanolamine  (cytosol_0)
   Genes: kb|g.208432.CDS.1424

Steroid biosynthesis
1. Cholesterol:NAD+ delta7-oxidoreductase, EC 1.3.1.21
   NAD + Cholesterol <=> NADH + H+ + Provitamin D3  (cytosol_0)
   Genes: kb|g.208432.CDS.3343
2. Cholesterol:NADP+ delta7-oxidoreductase, EC 1.3.1.21
   NADP + Cholesterol <=> NADPH + H+ + Provitamin D3  (cytosol_0)
   Genes: kb|g.208432.CDS.3343

Lipoic acid metabolism
1. ATP:lipoate adenylyltransferase, EC 2.7.7.63
   ATP + Lipoate <=> PPi + Lipoyl-AMP  (cytosol_0)
   Genes: kb|g.208432.CDS.2886

Isoquinoline alkaloid biosynthesis
1. reticuline NADP oxidoreductase, EC 1.5.1.27
   NADPH + 1,2-Dehydroreticuline <=> NADP + (R)-Reticuline  (cytosol_0)
   Genes: kb|g.208432.CDS.1329

succinoglycan biosynthesis
1. UDP galactose:undecaprenyl-phosphate galactose phosphotransferase, EC 2.7.8.6
   UDP-galactose + Undecaprenylphosphate <=> UMP + alpha-D-Galactosyl-diphosphoundecaprenol  (cytosol_0)
   Genes: kb|g.208432.CDS.4247 or kb|g.208432.CDS.4380

Indole alkaloid biosynthesis
1. S Adenosyl L methionine 16 methoxy 2 3 dihydro 3 hydroxytabersonine N methyltransferase, EC 2.1.1.99
   S-Adenosyl-L-methionine + 16-Methoxy-2,3-dihydro-3-hydroxytabersonine <=> S-Adenosyl-homocysteine + H+ + Deacetoxyvindoline  (cytosol_0)
   Genes: kb|g.208432.CDS.3443

2-deoxy-D-glucose 6-phosphate degradation
1. 2-Deoxy-D-glucose 6-phosphate phosphohydrolase, EC 3.1.3.68
   H2O + 2-Deoxy-D-glucose 6-phosphate <=> Phosphate + H+ + 2-Deoxy-D-glucose  (cytosol_0)
   Genes: kb|g.208432.CDS.2244

superoxide radicals degradation
1. Superoxide:superoxide oxidoreductase, EC 1.15.1.1
   2 H+ + 2 O2- => O2 + H2O2  (cytosol_0)
   Genes: kb|g.208432.CDS.2901

Dioxin degradation
1. salicylate NADH oxygen oxidoreductase 1 hydroxylating decarboxylating, EC 1.14.13.1
   NADH + O2 + 2 H+ + SALC => H2O + NAD + CO2 + Catechol  (cytosol_0)
   Genes: kb|g.208432.CDS.1590

Butanoate metabolism
1. Acetoin racemase, EC 5.1.2.4
   ACTN <=> (S)-Acetoin  (cytosol_0)
   Genes: kb|g.208432.CDS.3866
2. Acetoacetate:CoA ligase (AMP-forming), EC 6.2.1.16
   ATP + CoA + Acetoacetate => PPi + AMP + H+ + Acetoacetyl-CoA  (cytosol_0)
   Genes: kb|g.208432.CDS.807 or kb|g.208432.CDS.545 or kb|g.208432.CDS.1715 or kb|g.208432.CDS.3627 or kb|g.208432.CDS.120 or kb|g.208432.CDS.457 or kb|g.208432.CDS.470 or kb|g.208432.CDS.2694 or kb|g.208432.CDS.923 or kb|g.208432.CDS.374 or kb|g.208432.CDS.559 or kb|g.208432.CDS.3267 or kb|g.208432.CDS.2172 or kb|g.208432.CDS.491 or kb|g.208432.CDS.3737 or kb|g.208432.CDS.931 or kb|g.208432.CDS.2925 or kb|g.208432.CDS.5082 or kb|g.208432.CDS.785

Lipid A-core biosynthesis (E. coli K-12)
1. heptosyltransferase I (LPS core synthesis), EC 2.4.-.-
   3 H+ + ADP-L-glycero-D-manno-heptose + kdo2-lipid a => heptosyl-kdo2-lipidA + ADP  (cytosol_0)
   Genes: unknown gene
2. heptosyltransferase II (LPS core synthesis), EC 2.-.-.-
   ADP-L-glycero-D-manno-heptose + heptosyl-kdo2-lipidA <=> ADP + heptosyl-heptosyl-kdo2-lipidA  (cytosol_0)
   Genes: kb|g.208432.CDS.1771

Fluorobenzoate degradation
1. nitrile glutathione R transferase, EC 1.14.13.50, 2.5.1.18, 2.7.1.59
   GSH + R-CN <=> H+ + HCN + R-S-Glutathione  (cytosol_0)
   Genes: kb|g.208432.CDS.1416
2. 2-maleylacetate:NAD+ oxidoreductase, EC 1.3.1.32
   NADH + 2-Bromomaleylacetate <=> NAD + HBr + Maleylacetate  (cytosol_0)
   Genes: kb|g.208432.CDS.2875

Fatty Acid Degradation
1. primary_alcohol:NAD+ oxidoreductase, EC 1.1.1.1, 1.1.1.71
   NAD + 1-Alcohol <=> NADH + H+ + RCHO  (cytosol_0)
   Genes: kb|g.208432.CDS.453 or kb|g.208432.CDS.1369

erythro-tetrahydrobiopterin biosynthesis I
1. rxn11742, EC 1.1.1.153
   2 NADP + Tetrahydrobiopterin <=> 2 NADPH + 2 H+ + 6-Pyruvoyltetrahydropterin  (cytosol_0)
   Genes: kb|g.208432.CDS.2434

formaldehyde oxidation II (glutathione-dependent)
1. S-(hydroxymethyl)glutathione:NADP+ oxidoreductase, EC 1.1.1.284
   NADP + S-(Hydroxymethyl)glutathione <=> NADPH + H+ + S-Formylglutathione  (cytosol_0)
   Genes: kb|g.208432.CDS.157

heterolactic fermentation
1. rxn11040, EC 1.1.1.343, 1.1.1.44
   NAD + 6-Phospho-D-gluconate <=> NADH + CO2 + D-Ribulose5-phosphate  (cytosol_0)
   Genes: kb|g.208432.CDS.4203

superpathway of phospholipid biosynthesis II (plants)
1. CTP:N-methylethanolamine-phosphate cytidylyltransferase, EC 2.7.7.57
   CTP + N-Methylethanolamine phosphate <=> PPi + CDP-N-methylethanolamine  (cytosol_0)
   Genes: kb|g.208432.CDS.1649

ATP biosynthesis
1. F1 ATPase, EC 3.6.3.14, 7.1.2.2
   ADP [cytosol_0] + Phosphate [cytosol_0] + 4 H+ [extracellular_0] <=> H2O [cytosol_0] + ATP [cytosol_0] + 3 H+ [cytosol_0]
   Genes: (kb|g.208432.CDS.1469) and (kb|g.208432.CDS.1501) and (kb|g.208432.CDS.1334) and (kb|g.208432.CDS.1212) and (kb|g.208432.CDS.1871) and (kb|g.208432.CDS.1280) and (kb|g.208432.CDS.1466) and (kb|g.208432.CDS.1476) and (kb|g.208432.CDS.1070)

adenosylcobalamin biosynthesis II (aerobic)
1. S-adenosyl-L-methionine:uroporphyrinogen-III C-methyltransferase, EC 2.1.1.107
   S-Adenosyl-L-methionine + UroporphyrinogenIII <=> S-Adenosyl-homocysteine + H+ + Precorrin 1  (cytosol_0)
   Genes: kb|g.208432.CDS.2321 or kb|g.208432.CDS.2948
2. S-adenosyl-L-methionine:precorrin-1 C-methyltransferase, EC 2.1.1.107
   S-Adenosyl-L-methionine + Precorrin 1 <=> S-Adenosyl-homocysteine + Precorrin 2  (cytosol_0)
   Genes: kb|g.208432.CDS.2321 or kb|g.208432.CDS.2948

D-Alanine metabolism
1. alanine racemase, EC 5.1.1.1
   L-Alanine <=> D-Alanine  (cytosol_0)
   Genes: ((kb|g.208432.CDS.3604)) or ((kb|g.208432.CDS.1761))
2. D-AlanineD-Alanine ligase (ADP-forming), EC 6.3.2.4
   2 D-Alanine + ATP => ADP + Ala-Ala + Phosphate + H+  (cytosol_0)
   Genes: unknown gene

Penicillin and cephalosporin biosynthesis
1. Penicillin hydrolase, EC 3.5.2.6
   H2O + Penam <=> H+ + Penicilloic acid  (cytosol_0)
   Genes: kb|g.208432.CDS.2545

Caprolactam degradation
1. Cyclohexylamine:oxygen oxidoreductase (deaminating), EC 1.4.3.12
   H2O + O2 + Cyclohexanamine <=> NH3 + H2O2 + Cyclohexanone  (cytosol_0)
   Genes: kb|g.208432.CDS.4676 or kb|g.208432.CDS.1302

superpathway of methylglyoxal degradation
1. D-lactate dehydrogenase, EC 1.1.-.-, 1.1.2.4, 1.1.5.-
   D-Lactate + Ubiquinone-8 => Pyruvate + Ubiquinol-8  (cytosol_0)
   Genes: kb|g.208432.CDS.2356

aerobic respiration I (cytochrome c)
1. dihydronicotinamide adenine dinucleotide coenzyme Q reductase, EC 1.6.5.2, 1.6.5.3, 1.6.5.9
   NADH + H+ + Ubiquinone-8 => NAD + Ubiquinol-8  (cytosol_0)
   Genes: kb|g.208432.CDS.1430
2. fumarate reductase complex ie FRD involved in anaerobic respiration repressed in aerobic respiration, EC 1.3.5.1, 1.3.99.1
   Succinate + Ubiquinone-8 <=> Fumarate + Ubiquinol-8  (cytosol_0)
   Genes: ((kb|g.208432.CDS.479)) or ((kb|g.208432.CDS.479) and (kb|g.208432.CDS.1377))

lactose degradation II
1. 3-Ketolactose galactohydrolase, EC 3.2.1.23
   H2O + 3-Ketolactose <=> beta-D-Glucose + 3-Keto-beta-D-galactose  (cytosol_0)
   Genes: kb|g.208432.CDS.4916

ophiobolin F biosynthesis
1. geranylgeranyl diphosphate isopentenyl diphosphate transtransferase, EC 2.5.1.81
   Isopentenyldiphosphate + Geranylgeranyl diphosphate => PPi + H+ + pendp  (cytosol_0)
   Genes: kb|g.208432.CDS.4779

Sulfur metabolism
1. adenosine 3 5 bisphosphate sulfite oxidized thioredoxin oxidoreductase 3 phosphoadenosine 5 phosphosulfate forming, EC 1.8.4.8
   3-phosphoadenylylsulfate + trdrd => Adenosine 3-5-bisphosphate + H+ + Sulfite + trdox  (cytosol_0)
   Genes: kb|g.208432.CDS.422

enterobacterial common antigen biosynthesis
1. UDP N acetyl D glucosamine undecaprenyl phosphate N acetyl D glucosamine phosphotransferase, EC 2.7.8.33
   UDP-N-acetylglucosamine + Undecaprenylphosphate <=> UMP + Undecaprenyl diphospho N-acetyl-glucosamine  (cytosol_0)
   Genes: kb|g.208432.CDS.4452

Selenocompound metabolism
1. ATP:selenide, water phosphotransferase, EC 2.7.9.3
   H2O + ATP + Selenide <=> Phosphate + AMP + 2 H+ + Selenophosphate  (cytosol_0)
   Genes: kb|g.208432.CDS.2846

Zeatin biosynthesis
1. 2-Isopentenyl-diphosphate:ATP delta2-isopentenyltransferase, EC 2.5.1.-, 2.5.1.112
   ATP + DMAPP <=> PPi + H+ + Isopentenyl-ATP  (cytosol_0)
   Genes: kb|g.208432.CDS.1982
2. 2-Isopentenyl-diphosphate:ADP delta2-isopentenyltransferase, EC 2.5.1.-, 2.5.1.112
   ADP + DMAPP <=> PPi + H+ + Isopentenyl-ADP  (cytosol_0)
   Genes: kb|g.208432.CDS.1982

long-chain fatty acid activation
1. acyl coenzyme A ligase, EC 6.2.1.3
   ATP + CoA + ocdca => PPi + AMP + H+ + strcoa  (cytosol_0)
   Genes: kb|g.208432.CDS.931 or kb|g.208432.CDS.491 or kb|g.208432.CDS.3737 or kb|g.208432.CDS.2172 or kb|g.208432.CDS.3267 or kb|g.208432.CDS.785 or kb|g.208432.CDS.5082 or kb|g.208432.CDS.2925 or kb|g.208432.CDS.457 or kb|g.208432.CDS.120 or kb|g.208432.CDS.3627 or kb|g.208432.CDS.1715 or kb|g.208432.CDS.545 or kb|g.208432.CDS.807 or kb|g.208432.CDS.559 or kb|g.208432.CDS.374 or kb|g.208432.CDS.923 or kb|g.208432.CDS.2694 or kb|g.208432.CDS.470
2. acyl coenzyme A ligase, EC 6.2.1.3
   ATP + CoA + Myristic acid => PPi + AMP + H+ + Myristoyl-CoA  (cytosol_0)
   Genes: kb|g.208432.CDS.457 or kb|g.208432.CDS.120 or kb|g.208432.CDS.3627 or kb|g.208432.CDS.1715 or kb|g.208432.CDS.545 or kb|g.208432.CDS.807 or kb|g.208432.CDS.559 or kb|g.208432.CDS.374 or kb|g.208432.CDS.923 or kb|g.208432.CDS.2694 or kb|g.208432.CDS.470 or kb|g.208432.CDS.931 or kb|g.208432.CDS.491 or kb|g.208432.CDS.3737 or kb|g.208432.CDS.2172 or kb|g.208432.CDS.3267 or kb|g.208432.CDS.785 or kb|g.208432.CDS.5082 or kb|g.208432.CDS.2925

L-lysine biosynthesis V
1. rxn04658, EC 1.2.1.-
   NADPH + H+ + N2-Acetyl-L-aminoadipyl-delta-phosphate => NADP + Phosphate + N2-Acetyl-L-aminoadipate semialdehyde  (cytosol_0)
   Genes: kb|g.208432.CDS.2978

Sesquiterpenoid and triterpenoid biosynthesis
1. 2E 6E farnesyl diphosphate lyase 3E 6E alpha farnesene forming, EC 4.2.3.46
   Farnesyldiphosphate <=> PPi + H+ + alpha-Farnesene  (cytosol_0)
   Genes: kb|g.208432.CDS.2763

Carbon fixation pathways in prokaryotes
1. Succinate:(acceptor) oxidoreductase, EC 1.3.99.1
   Fumarate + FADH2 => FAD + Succinate + H+  (cytosol_0)
   Genes: (kb|g.208432.CDS.479) and (kb|g.208432.CDS.1377)

trehalose biosynthesis I
1. UDPglucose:D-glucose-6-phosphate 1-alpha-D-glucosyltransferase, EC 2.4.1.15
   UDP-glucose + D-glucose-6-phosphate <=> UDP + Trehalose 6-phosphate  (cytosol_0)
   Genes: kb|g.208432.CDS.3514

Aminobenzoate degradation
1. 4-Nitrophenyl phosphate phosphohydrolase, EC 3.1.3.1, 3.1.3.2, 3.1.3.41
   H2O + 4-Nitrophenyl phosphate => Phosphate + PNP  (cytosol_0)
   Genes: kb|g.208432.CDS.4420 or kb|g.208432.CDS.386 or kb|g.208432.CDS.2994 or kb|g.208432.CDS.3121 or kb|g.208432.CDS.3114 or kb|g.208432.CDS.3654 or kb|g.208432.CDS.4090 or kb|g.208432.CDS.2833 or kb|g.208432.CDS.1591 or kb|g.208432.CDS.4704 or kb|g.208432.CDS.5045 or kb|g.208432.CDS.4084 or kb|g.208432.CDS.701

superpathway of histidine, purine, and pyrimidine biosynthesis
1. S dihydroorotate quinone oxidoreductase, EC 1.3.3.1, 1.3.5.2
   S-Dihydroorotate + Ubiquinone-8 => Orotate + Ubiquinol-8  (cytosol_0)
   Genes: kb|g.208432.CDS.2972

sedoheptulose bisphosphate bypass
1. ATP:Sedoheptulose 7-phosphate 1-phosphotransferase, EC 2.7.1.11
   ATP + Sedoheptulose7-phosphate <=> ADP + H+ + Sedoheptulose 1,7-bisphosphate  (cytosol_0)
   Genes: kb|g.208432.CDS.96 or kb|g.208432.CDS.397 or kb|g.208432.CDS.152

Glycosphingolipid biosynthesis - ganglio series
1. D Galactosyl N acetyl D galactosaminyl N acetylneuraminyl D galactosyl D glucosylceramide galactohydrolase, EC 3.2.1.23
   H2O + GM1 <=> Galactose + GM2  (cytosol_0)
   Genes: kb|g.208432.CDS.4916

L-cysteine degradation III
1. 3-mercaptopyruvate:cyanide sulfurtransferase, EC 2.8.1.2
   HCN + Mercaptopyruvate <=> Pyruvate + H+ + Thiocyanate  (cytosol_0)
   Genes: kb|g.208432.CDS.2131

pentose phosphate pathway (oxidative branch) I
1. D glucose 6 phosphate NADP 1 oxidoreductase, EC 1.1.1.363, 1.1.1.49
   NADP + D-glucose-6-phosphate <=> NADPH + H+ + 6-phospho-D-glucono-1-5-lactone  (cytosol_0)
   Genes: kb|g.208432.CDS.4999 or kb|g.208432.CDS.3449

Monoterpenoid biosynthesis
1. geranyl-diphosphate diphosphate-lyase [(3R)-linalool-forming], EC 4.2.3.26
   H2O + Geranyldiphosphate <=> PPi + H+ + Linalool  (cytosol_0)
   Genes: kb|g.208432.CDS.4149 or kb|g.208432.CDS.3041

2'-deoxymugineic acid phytosiderophore biosynthesis
1. S adenosyl L methionine S adenosyl L methionine 3 amino 3 carboxypropyltransferase, EC 2.5.1.43
   3 S-Adenosyl-L-methionine <=> 4 H+ + 3 5-Methylthioadenosine + Nicotianamine  (cytosol_0)
   Genes: kb|g.208432.CDS.3562

D-arabinose degradation II
1. D arabinose aldose ketose isomerase, EC 5.3.1.3
   D-Ribulose => D-Arabinose  (cytosol_0)
   Genes: unknown gene

L-isoleucine degradation I
1. S 3 methyl 2 oxopentanoate NAD 2 oxidoreductase CoA methylbutanoylating, EC 1.2.1.-, 1.2.1.25
   CoA + 3MOP + NAD => CO2 + 2-Methylbutyryl-CoA + NADH  (cytosol_0)
   Genes: unknown gene

L-leucine degradation I
1. 4 methyl 2 oxopentanoate NAD oxidoreductase CoA mehtylpropanoylating, EC 1.2.1.25
   4MOP + NAD + CoA => NADH + CO2 + Isovaleryl-CoA  (cytosol_0)
   Genes: unknown gene